C5-Branched dibasic acid metabolism - Natrinema zhouii
KEGG pathway nay00660
Organism: Natrinema zhouii (Prokaryotes > Archaea > Methanobacteriota > Natrinema)
The steps and any description are KEGG's general ones. This genome's genes are matched to them by orthology.
Class: Metabolism > Carbohydrate metabolism

Isoleucine biosynthesis, pyruvate => 2-oxobutanoate (module M00535, complete in this genome)
Step 1: Pyruvate => (R)-2-Methylmalate. Acetyl-CoA + Pyruvate + H2O <=> (R)-2-Methylmalate + CoA (R07399, EC 2.3.3.21). Catalysed by (R)-citramalate synthase: HYG81_02070.
Step 2: (R)-2-Methylmalate <=> 2-Methylmaleate. (R)-2-Methylmalate <=> 2-Methylmaleate + H2O (R03896, EC 4.2.1.35). Catalysed by 3-isopropylmalate/(R)-2-methylmalate dehydratase large subunit: HYG81_19295, leuC (HYG81_06330); 3-isopropylmalate/(R)-2-methylmalate dehydratase small subunit: HYG81_19290, leuD (HYG81_06325).
Step 3: 2-Methylmaleate <=> D-erythro-3-Methylmalate. 2-Methylmaleate + H2O <=> D-erythro-3-Methylmalate (R03898, EC 4.2.1.35). Catalysed by 3-isopropylmalate/(R)-2-methylmalate dehydratase large subunit: HYG81_19295, leuC; 3-isopropylmalate/(R)-2-methylmalate dehydratase small subunit: HYG81_19290, leuD.
Step 4: D-erythro-3-Methylmalate <=> 2-Oxobutanoate. 2-Oxobutanoate + CO2 + NADH + H+ <=> D-erythro-3-Methylmalate + NAD+ (R00994, EC 1.1.1.85). Catalysed by 3-isopropylmalate dehydrogenase: leuB (HYG81_06315).

Further reactions
  Pyruvate => (S)-2-Acetolactate. (S)-2-Acetolactate + CO2 <=> 2 Pyruvate (R00226, EC 2.2.1.6). Catalysed by acetolactate synthase I/II/III large subunit: HYG81_13730, HYG81_23065, HYG81_24760, ilvB (HYG81_06350); acetolactate synthase I/III small subunit: ilvN (HYG81_06345).
  L-threo-3-Methylaspartate <=> L-Glutamate (R00262, EC 5.4.99.1). Catalysed by methylaspartate mutase sigma subunit: HYG81_14710, HYG81_06915; methylaspartate mutase epsilon subunit: HYG81_14705.
  Propanoyl-CoA + Glyoxylate <=> L-erythro-3-Methylmalyl-CoA (R00934, EC 4.1.3.24). Catalysed by beta-methylmalyl-CoA/(S)-malyl-CoA lyase: HYG81_14690.
  L-erythro-3-Methylmalyl-CoA <=> 2-Methylfumaryl-CoA. L-erythro-3-Methylmalyl-CoA <=> 2-Methylfumaryl-CoA + H2O (R05076, EC 4.2.1.148). Catalysed by 2-methylfumaryl-CoA hydratase: HYG81_14695.
  Itaconate <=> Itaconyl-CoA. ATP + Itaconate + CoA <=> ADP + Orthophosphate + Itaconyl-CoA (R02404, EC 6.2.1.5). Catalysed by succinyl-CoA synthetase alpha subunit: sucD (HYG81_00630); succinyl-CoA synthetase beta subunit: sucC (HYG81_00625).
  (3S)-Citramalyl-CoA <=> Itaconyl-CoA. (3S)-Citramalyl-CoA <=> Itaconyl-CoA + H2O (R02491, EC 4.2.1.56). Catalysed by itaconyl-CoA hydratase: HYG81_23810.
  L-threo-3-Methylaspartate => Mesaconate. L-threo-3-Methylaspartate <=> Mesaconate + Ammonia (R03696, EC 4.3.1.2). Catalysed by methylaspartate ammonia-lyase: HYG81_14700.

Modules complete in this genome
  Isoleucine biosynthesis, pyruvate => 2-oxobutanoate (M00535)
